# Nucleotide metabolism > deoxynucleotides > biosynthesis > ribonucleoside-diphosphate reductase heterodimer > large subunit

Organism: Cucumis sativus
Source: MapMan bin assignment (MapMan store resource 536)

Genes assigned to this bin (1):
- csav3_6g042080

Identifier: 6.3.1.1.1
Parent bin: Nucleotide metabolism > deoxynucleotides > biosynthesis > ribonucleoside-diphosphate reductase heterodimer
